Malonyl-CoA biosynthesis in Desulfuribacillus stibiiarsenatis

Class: Lipid metabolism. Proteins placed by automatic annotation (unreviewed entries).

Sub-pathway: malonyl-CoA from acetyl-CoA
Step 1 of 1: biotin carboxylase (EC 6.3.4.14). Genes: BHU72_02345 (A0A1E5L6I0)
  N(6)-biotinyl-L-lysyl-[protein] + hydrogencarbonate + ATP = N(6)-carboxybiotinyl-L-lysyl-[protein] + ADP + phosphate + H(+) [RHEA:13501]
Step 1 of 1: acetyl-CoA carboxytransferase (EC 2.1.3.15). Genes: accA (BHU72_09700, A0A1E5L305), accD (BHU72_09705, A0A1E5L320)
  N(6)-carboxybiotinyl-L-lysyl-[protein] + acetyl-CoA = N(6)-biotinyl-L-lysyl-[protein] + malonyl-CoA [RHEA:54728]
